MapMan bin: Chromatin organisation > nucleosome remodeling > ISWI chromatin remodeling complexes > ISWI-CDM complex
Species: Zea mays
Database: MapMan bin assignment (MapMan store resource 537)
Identifier: 12.4.2.2
Parent bin: Chromatin organisation > nucleosome remodeling > ISWI chromatin remodeling complexes
Child terms with annotated genes: Chromatin organisation > nucleosome remodeling > ISWI chromatin remodeling complexes > ISWI-CDM complex > component DDP (3); Chromatin organisation > nucleosome remodeling > ISWI chromatin remodeling complexes > ISWI-CDM complex > component MSI3 (1)

Chromatin organisation > nucleosome remodeling > ISWI chromatin remodeling complexes > ISWI-CDM complex > component DDP (3):
- LOC103633535 (uncharacterized LOC103633535)
- LOC103640745 (DDT domain-containing protein PTM)
- LOC103647086 (DDT domain-containing protein PTM)

Chromatin organisation > nucleosome remodeling > ISWI chromatin remodeling complexes > ISWI-CDM complex > component MSI3 (1):
- LOC542084 (nucleosome/chromatin assembly factor 104)
